One subsystem of EMBL GEMs Vulcanibacillus modesticaldus BR, a genome-scale metabolic model of Vulcanibacillus modesticaldus BR: 3 reactions and 2 genes.
The model file names no subsystems; reactions are grouped by the subsystem or pathway that their identifiers have in BiGG, VMH, KEGG or MetaCyc, so a group may be only a fragment of its pathway.

1. Fatty acid  CoA ligase  hexadecanoate, EC 6.2.1.3
   ATP + CoA + Hexadecanoate (n-C16:0) → AMP + Palmitoyl-CoA (n-C16:0CoA) + Diphosphate  (cytosol)
   Genes: WP_069657550.1 or WP_084024147.1

2. Fatty acid  CoA ligase  hexadecenoate
   ATP + CoA + Hexadecenoate (n-C16:1) → AMP + Hexadecenoyl-CoA (n-C16:1CoA) + Diphosphate  (cytosol)
   Genes: WP_069657550.1 or WP_084024147.1

3. Fatty acid  CoA ligase  octadecenoate
   ATP + CoA + Octadecenoate (n-C18:1) → AMP + Octadecenoyl-CoA (n-C18:1CoA) + Diphosphate  (cytosol)
   Genes: WP_069657550.1 or WP_084024147.1

Genes: WP_069657550.1, WP_084024147.1

Subsystem: Fatty acid activation